Organism: Physcomitrium patens
Source: MapMan bin assignment (MapMan store resource 542)

Genes assigned to this bin (2):
- pp3c10_11190v3.1
- pp3c14_25130v3.1

MapMan bin: Cellular respiration > oxidative phosphorylation > NADH dehydrogenase complex > non-core modules > beta subcomplex > component NDUFB7/B18
Identifier: 2.4.1.4.2.6
Parent bin: Cellular respiration > oxidative phosphorylation > NADH dehydrogenase complex > non-core modules > beta subcomplex
